Pathway: Thiamine metabolism - Allofrancisella inopinata
KEGG pathway aii00730
Organism: Allofrancisella inopinata (Prokaryotes > Bacteria > other Gammaproteobacteria > Allofrancisella)
Genes are placed on KEGG's reference pathway by orthology. The organism may not use every step.
Class: Metabolism > Metabolism of cofactors and vitamins

Reactions:
- Thiamin monophosphate => Thiamine. Thiamin monophosphate + H2O <=> Thiamine + Orthophosphate (R02135, EC 3.1.3.100). Catalysed by ribosome biogenesis GTPase / thiamine phosphate phosphatase: rsgA (E4K63_02595).
- Thiamine => Thiamin diphosphate. ATP + Thiamine <=> AMP + Thiamin diphosphate (R00619, EC 2.7.6.2). Catalysed by thiamine pyrophosphokinase: E4K63_05360.
- Thiamin diphosphate => Thiamin monophosphate. Thiamin diphosphate + H2O <=> Thiamin monophosphate + Orthophosphate (R00615, EC 3.6.1.-). Catalysed by ribosome biogenesis GTPase / thiamine phosphate phosphatase: rsgA.
- Thiamin diphosphate => Thiamin triphosphate. Thiamin diphosphate + ADP <=> Thiamin triphosphate + AMP (R11319, EC 2.7.4.3). Catalysed by adenylate kinase: E4K63_03885.
- D-Glyceraldehyde 3-phosphate + Pyruvate => 1-Deoxy-D-xylulose 5-phosphate. Pyruvate + D-Glyceraldehyde 3-phosphate <=> 1-Deoxy-D-xylulose 5-phosphate + CO2 (R05636, EC 2.2.1.7). Catalysed by 1-deoxy-D-xylulose-5-phosphate synthase: E4K63_04375.
- [Enzyme]-cysteine + L-Cysteine => [Enzyme]-S-sulfanylcysteine. [Enzyme]-cysteine + L-Cysteine <=> [Enzyme]-S-sulfanylcysteine + L-Alanine (R07460, EC 2.8.1.7). Catalysed by cysteine desulfurase: E4K63_04715.
